Nucleotides and nucleic acids in Idiomarina atlantica MCCC 1A10513
Subsystem of EMBL GEMs Idiomarina atlantica MCCC 1A10513, a genome-scale metabolic model of Idiomarina atlantica MCCC 1A10513. It holds 4 reactions and 1 gene.
The model file names no subsystems; reactions are grouped by the subsystem or pathway that their identifiers have in BiGG, VMH, KEGG or MetaCyc, so a group may be only a fragment of its pathway.

- H2O + 3'-AMP -> Adenosine + Phosphate in the cytosol. 3  nucleotidase  3  AMP (EC 3.1.3.6), encoded by WP_081909703.1.
- H2O + 3'-UMP -> Phosphate + Uridine in the cytosol. 3  nucleotidase  3  UMP (EC 3.1.3.6), encoded by WP_081909703.1.
- H2O + 3'-cmp -> Cytidine + Phosphate in the cytosol. 3  nucleotidase  3  cMP (EC 3.1.3.6), encoded by WP_081909703.1.
- H2O + 3'-GMP -> Guanosine + Phosphate in the cytosol. 3  nucleotidase  guanosine 3  phosphate (EC 3.1.3.6), encoded by WP_081909703.1.